One subsystem of EMBL GEMs Acetobacter indonesiensis 5H 1, a genome-scale metabolic model of Acetobacter indonesiensis 5H 1: 75 reactions and 49 genes.
The model file names no subsystems; reactions are grouped by the subsystem or pathway that their identifiers have in BiGG, VMH, KEGG or MetaCyc, so a group may be only a fragment of its pathway.

1. S-Propane-1,2-diol facilitated transport
   (S)-Propane-1,2-diol [extracellular space] <=> (S)-Propane-1,2-diol [cytosol]
   Genes: AIN02nite_RS03920 [WP_048846912_1]

2. Lacaldehyde reductase (S-propane-1,2-diol forming), EC 1.1.1.77
   H+ + L-Lactaldehyde + Nicotinamide adenine dinucleotide - reduced <=> (S)-Propane-1,2-diol + Nicotinamide adenine dinucleotide  (cytosol)
   Genes: AIN02nite_RS12650 [WP_048845566_1]

3. Propanediol dehydratase, EC 4.2.1.28
   (S)-Propane-1,2-diol => H2O + Propanal  (cytosol)

4. 2-dehydro-D-gluconate reductase (NADH)
   H+ + Nicotinamide adenine dinucleotide - reduced + 2-Dehydro-D-gluconate => D-Gluconate + Nicotinamide adenine dinucleotide  (cytosol)
   Genes: AIN02nite_RS02310 [WP_048845507_1]

5. 5-dehydro-D-gluconate reductase, EC 1.1.1.69
   5-Dehydro-D-gluconate + H+ + Nicotinamide adenine dinucleotide phosphate - reduced <=> D-Gluconate + Nicotinamide adenine dinucleotide phosphate  (cytosol)
   Genes: AIN02nite_RS14555 [WP_048844474_1]

6. Gluconokinase, EC 2.7.1.12
   ATP + D-Gluconate => 6-Phospho-D-gluconate + ADP + H+  (cytosol)
   Genes: AIN02nite_RS00285 [WP_084593414_1]

7. 2-dehydro-D-gluconate reductase (NADPH), EC 1.1.1.215
   H+ + Nicotinamide adenine dinucleotide phosphate - reduced + 2-Dehydro-D-gluconate => D-Gluconate + Nicotinamide adenine dinucleotide phosphate  (cytosol)
   Genes: AIN02nite_RS02310 [WP_048845507_1]

8. 2hh24dd hydratase
   H2O + 2-Hydroxyhepta-2-4-dienedioate => 2,4-Dihydroxyhept-2-enedioate  (cytosol)

9. 2,4-dihydroxyhept-2-ene-1,7-dioic acid aldolase, EC 4.1.2.52
   2,4-Dihydroxyhept-2-enedioate => Pyruvate + Succinic semialdehyde  (cytosol)
   Genes: AIN02nite_RS13660 [WP_048848025_1]

10. Methylisocitrate lyase, EC 4.1.3.30
   Methylisocitrate <=> Pyruvate + Succinate  (cytosol)
   Genes: prpB [WP_048847501_1]

11. Propanoyl-CoA: succinate CoA-transferase, EC 2.8.3.1
   Propanoyl-CoA + Succinate => Propionate (n-C3:0) + Succinyl-CoA  (cytosol)
   Genes: AIN02nite_RS03005 [WP_048846631_1] or AIN02nite_RS11360 [WP_048848053_1]

12. Acetate-CoA ligase (ADP-forming), EC 6.2.1.13
   ATP + Coenzyme A + Propionate (n-C3:0) => ADP + Phosphate + Propanoyl-CoA  (cytosol)
   Genes: acs [WP_048845248_1] or acs [WP_052948236_1]

13. 2-methylcitrate synthase, EC 2.3.3.5
   H2O + Oxaloacetate + Propanoyl-CoA => 2-Methylcitrate + Coenzyme A + H+  (cytosol)
   Genes: prpC [WP_048847500_1]

14. 2-methylcitrate dehydratase, EC 4.2.1.79
   2-Methylcitrate => Cis-2-Methylaconitate + H2O  (cytosol)
   Genes: AIN02nite_RS05655 [WP_048847497_1]

15. 2-methylisocitrate dehydratase, EC 4.2.1.99
   Cis-2-Methylaconitate + H2O <=> Methylisocitrate  (cytosol)
   Genes: acnA [WP_048846153_1] or AIN02nite_RS14455 [WP_048847998_1]

16. Phosphate acetyltransferase, EC 2.3.1.8
   Phosphate + Propanoyl-CoA => Coenzyme A + Propanoyl phosphate  (cytosol)

17. Propionate kinase, EC 2.7.2.15
   ADP + Propanoyl phosphate <=> ATP + Propionate (n-C3:0)  (cytosol)
   Genes: AIN02nite_RS08205 [WP_048844429_1] or WP_084593361.1

18. Methylmalonyl-CoA mutase
   Succinyl-CoA => (S)-Methylmalonyl-CoA  (cytosol)

19. Arabinose-5-phosphate isomerase, EC 5.3.1.13
   D-Ribulose 5-phosphate <=> D-Arabinose 5-phosphate  (cytosol)
   Genes: AIN02nite_RS01125 [WP_048844738_1]

20. N-acetylmuramate 6-phosphate hydrolase, EC 4.2.1.126
   N-acetylmuramate 6-phosphate + H2O => N-Acetyl-D-glucosamine 6-phosphate + D-Lactate  (cytosol)
   Genes: AIN02nite_RS10300 [WP_048848260_1]

21. N-acetylglucosamine-6-phosphate deacetylase, EC 3.5.1.25
   N-Acetyl-D-glucosamine 6-phosphate + H2O => Acetate + D-Glucosamine 6-phosphate  (cytosol)
   Genes: nagA [WP_048847655_1]

22. Glucosamine-6-phosphate deaminase, EC 3.5.99.6
   D-Glucosamine 6-phosphate + H2O => D-Fructose 6-phosphate + Ammonium  (cytosol)
   Genes: nagB [WP_048848258_1]

23. D-fructose 6-phosphate phosphatase
   D-Fructose 6-phosphate + H2O => D-Fructose + Phosphate  (cytosol)

24. Hexokinase (D-fructose:ATP), EC 2.7.1.4
   ATP + D-Fructose => ADP + D-Fructose 6-phosphate + H+  (cytosol)
   Genes: AIN02nite_RS12330 [WP_048845659_1]

25. Adenosine hydrolase, EC 3.2.2.8
   Adenosine + H2O => Adenine + D-Ribose  (cytosol)
   Genes: AIN02nite_RS12200 [WP_048845638_1]

26. Ribokinase, EC 2.7.1.15
   ATP + D-Ribose => ADP + H+ + Alpha-D-Ribose 5-phosphate  (cytosol)
   Genes: WP_048845636.1

27. Alcohol dehydrogenase (glycerol), EC 1.1.1.72
   D-Glyceraldehyde + H+ + Nicotinamide adenine dinucleotide - reduced <=> Glycerol + Nicotinamide adenine dinucleotide  (cytosol)
   Genes: AIN02nite_RS09975 [WP_003618980_1] or AIN02nite_RS04455 [WP_048846047_1]

28. Glycerol kinase, EC 2.7.1.30
   ATP + Glycerol => ADP + Glycerol 3-phosphate + H+  (cytosol)
   Genes: glpK [WP_048846910_1]

29. Glycerol-3-phosphate dehydrogenase (NADP), EC 1.1.1.94
   Glycerol 3-phosphate + Nicotinamide adenine dinucleotide phosphate <=> Dihydroxyacetone phosphate + H+ + Nicotinamide adenine dinucleotide phosphate - reduced  (cytosol)
   Genes: AIN02nite_RS10560 [WP_048845093_1]

30. Aldehyde dehydrogenase (butanal, NAD)
   Butanal + H2O + Nicotinamide adenine dinucleotide => Butyrate (n-C4:0) + 2 H+ + Nicotinamide adenine dinucleotide - reduced  (cytosol)

31. Allantoate amidohydrolase, EC 3.5.3.9
   Allantoate + 2 H+ + 2 H2O => CO2 + 2 Ammonium + (-)-Ureidoglycolate  (cytosol)
   Genes: AIN02nite_RS04280 [WP_048847020_1]

32. L-fucose isomerase, EC 5.3.1.3
   D Arabinose <=> D-Ribulose  (cytosol)
   Genes: mutS [WP_048844915_1]

33. L-arabinose isomerase, EC 5.3.1.4
   L-Arabinose <=> L-Ribulose  (cytosol)

34. L-ribulokinase (L-ribulose), EC 2.7.1.16
   ATP + L-Ribulose => ADP + H+ + L-Ribulose 5-phosphate  (cytosol)

35. L-ribulose-phosphate 4-epimerase, EC 5.1.3.4
   L-Ribulose 5-phosphate <=> D-Xylulose 5-phosphate  (cytosol)
   Genes: AIN02nite_RS08280 [WP_048844417_1]

36. Arginine deiminase, EC 3.5.3.6
   L-Arginine + H2O => L-Citrulline + Ammonium  (cytosol)
   Genes: AIN02nite_RS08315 [WP_048844413_1]

37. Cytidine hydrolase, EC 3.2.2.8
   Cytidine + H2O => Cytosine + D-Ribose  (cytosol)
   Genes: AIN02nite_RS00240 [WP_048844611_1] or AIN02nite_RS12200 [WP_048845638_1]

38. Deoxyribokinase, EC 2.7.1.15
   ATP + Deoxyribose => 2-Deoxy-D-ribose 5-phosphate + ADP + H+  (cytosol)

39. Deoxyribose-phosphate aldolase, EC 4.1.2.4
   2-Deoxy-D-ribose 5-phosphate => Acetaldehyde + Glyceraldehyde 3-phosphate  (cytosol)

40. D(-)-tartrate dehydratase, EC 4.2.1.81
   D-tartrate => H2O + Oxaloacetate  (cytosol)
   Genes: AIN02nite_RS04890 [WP_048846185_1]

41. Galactokinase, EC 2.7.1.6
   ATP + D-Galactose <=> ADP + Alpha-D-Galactose 1-phosphate + H+  (cytosol)

42. Glucarate dehydratase, EC 4.2.1.40
   D-Glucarate => 5-Dehydro-4-deoxy-D-glucarate + H2O  (cytosol)

43. 5-dehydro-4-deoxyglucarate aldolase, EC 4.1.2.20
   5-Dehydro-4-deoxy-D-glucarate => 2-Hydroxy-3-oxopropanoate + Pyruvate  (cytosol)
   Genes: AIN02nite_RS13660 [WP_048848025_1]

44. Hydroxypyruvate isomerase, EC 5.3.1.22
   Hydroxypyruvate <=> 2-Hydroxy-3-oxopropanoate  (cytosol)

45. L-gulonate reductase, EC 1.1.1.380
   2 Nicotinamide adenine dinucleotide + L-gulonate => D-Fructuronate + 2 Nicotinamide adenine dinucleotide - reduced  (cytosol)

46. Mannonate oxidoreductase, EC 1.1.1.57
   D-Mannonate + Nicotinamide adenine dinucleotide <=> D-Fructuronate + H+ + Nicotinamide adenine dinucleotide - reduced  (cytosol)
   Genes: AIN02nite_RS12980 [WP_048844515_1]

47. Hydroxypyruvate reductase (NADH), EC 1.1.1.81
   H+ + Hydroxypyruvate + Nicotinamide adenine dinucleotide - reduced => (R)-Glycerate + Nicotinamide adenine dinucleotide  (cytosol)
   Genes: AIN02nite_RS08320 [WP_048844412_1] or AIN02nite_RS02310 [WP_048845507_1]

48. Hydroxypyruvate reductase (NADPH), EC 1.1.1.81
   H+ + Hydroxypyruvate + Nicotinamide adenine dinucleotide phosphate - reduced => (R)-Glycerate + Nicotinamide adenine dinucleotide phosphate  (cytosol)
   Genes: AIN02nite_RS08320 [WP_048844412_1] or AIN02nite_RS02310 [WP_048845507_1]

49. Lactaldehyde dehydrogenase, EC 1.2.1.22
   H2O + L-Lactaldehyde + Nicotinamide adenine dinucleotide => 2 H+ + L-Lactate + Nicotinamide adenine dinucleotide - reduced  (cytosol)
   Genes: AIN02nite_RS09975 [WP_003618980_1] or aldA [WP_048847580_1]

50. Malate decarboxylating oxidoreductase (decarboxylating), EC 1.1.1.83
   D-Malate + Nicotinamide adenine dinucleotide => CO2 + Nicotinamide adenine dinucleotide - reduced + Pyruvate  (cytosol)

51. D-mannonate hydrolyase, EC 4.2.1.8
   D-Mannonate => 2-Dehydro-3-deoxy-D-gluconate + H2O  (cytosol)

52. Phosphoglycolate phosphatase, EC 3.1.3.18
   2-Phosphoglycolate + H2O => Glycolate + Phosphate  (cytosol)
   Genes: AIN02nite_RS06335 [WP_048845011_1] or WP_084593423.1 or WP_084593641.1

53. Phosphoglucomutase, EC 5.4.2.5
   D-Glucose 1-phosphate <=> D-Glucose 6-phosphate  (cytosol)
   Genes: pgm [WP_048844689_1] or gpmI [WP_048845446_1]

54. Alpha,alpha-trehalose-phosphate synthase (UDP-forming), EC 2.4.1.15
   D-Glucose 6-phosphate + UDPglucose => H+ + Alpha,alpha'-Trehalose 6-phosphate + UDP  (cytosol)
   Genes: AIN02nite_RS08465 [WP_048844391_1]

55. Trehalose-phosphatase, EC 3.1.3.12
   H2O + Alpha,alpha'-Trehalose 6-phosphate => Phosphate + Trehalose  (cytosol)
   Genes: AIN02nite_RS08465 [WP_048844391_1] or WP_084593361.1

56. Maltose trehalose isomerase, EC 5.4.99.16
   Trehalose <=> Maltose  (cytosol)

57. Amylomaltase (maltotriose), EC 2.4.1.25
   Maltose + Maltotriose => D-Glucose + Maltotetraose  (cytosol)
   Genes: malQ [WP_048846956_1]

58. Amylomaltase (maltotetraose), EC 2.4.1.25
   Maltose + Maltotetraose => D-Glucose + Maltopentaose  (cytosol)
   Genes: malQ [WP_048846956_1]

59. Amylomaltase (maltopentaose), EC 2.4.1.25
   Maltose + Maltopentaose => D-Glucose + Maltohexaose  (cytosol)
   Genes: malQ [WP_048846956_1]

60. Amylomaltase (maltohexaose), EC 2.4.1.25
   Maltose + Maltohexaose => D-Glucose + Maltoheptaose  (cytosol)
   Genes: malQ [WP_048846956_1]

61. Maltooligosyltrehalose synthase (maltoheptaose)
   Maltoheptaose => Maltopentaosyltrehalose  (cytosol)
   Genes: treY [WP_084593600_1]

62. Maltooligosyltrehalose trehalohydrolase (maltopentaosyltrehalose)
   H2O + Maltopentaosyltrehalose => Maltopentaose + Trehalose  (cytosol)
   Genes: treZ [WP_048846957_1]

63. Maltooligosyltrehalose synthase (maltopentaose)
   Maltopentaose => Maltotriosyltrehalose  (cytosol)
   Genes: treY [WP_084593600_1]

64. Maltooligosyltrehalose trehalohydrolase (maltotriosyltrehalose)
   H2O + Maltotriosyltrehalose => Maltotriose + Trehalose  (cytosol)
   Genes: treZ [WP_048846957_1]

65. Alpha,alpha-trehalase, EC 3.2.1.28
   H2O + Trehalose => 2 D-Glucose  (cytosol)
   Genes: WP_084593646.1

66. Maltooligosyltrehalose synthase (maltohexaose)
   Maltohexaose => Maltotetraosyltrehalose  (cytosol)
   Genes: treY [WP_084593600_1]

67. Maltooligosyltrehalose trehalohydrolase (maltotetraosyltrehalose)
   H2O + Maltotetraosyltrehalose => Maltotetraose + Trehalose  (cytosol)
   Genes: treZ [WP_048846957_1]

68. Maltooligosyltrehalose synthase (maltotetraose)
   Maltotetraose => Maltosyltrehalose  (cytosol)
   Genes: treY [WP_084593600_1]

69. Maltooligosyltrehalose trehalohydrolase (maltosyltrehalose)
   H2O + Maltosyltrehalose => Maltose + Trehalose  (cytosol)
   Genes: treZ [WP_048846957_1]

70. Phosphomannomutase, EC 5.4.2.8
   D-Mannose 1-phosphate <=> D-Mannose 6-phosphate  (cytosol)
   Genes: WP_048845678.1

71. Mannose 6-phosphate phosphatase
   H2O + D-Mannose 6-phosphate => D-Mannose + Phosphate  (cytosol)
   Genes: AIN02nite_RS08555 [WP_048844456_1]

72. Hexokinase (D-mannose:ATP), EC 2.7.1.7
   ATP + D-Mannose => ADP + H+ + D-Mannose 6-phosphate  (cytosol)

73. Alpha,alpha-trehalase (periplasm), EC 3.2.1.28
   H2O + Trehalose => 2 D-Glucose  (periplasm)
   Genes: WP_084593646.1

74. UDPglucose 4-epimerase, EC 5.1.3.2
   UDPglucose <=> UDPgalactose  (cytosol)
   Genes: galE [WP_048845345_1]

75. Uridine hydrolase, EC 3.2.2.3
   H2O + Uridine => D-Ribose + Uracil  (cytosol)
   Genes: AIN02nite_RS00240 [WP_048844611_1] or AIN02nite_RS12200 [WP_048845638_1]

Genes: AIN02nite_RS03920, AIN02nite_RS02310, AIN02nite_RS14555, AIN02nite_RS01125, acs, AIN02nite_RS10300, AIN02nite_RS12200, nagA, AIN02nite_RS09975, AIN02nite_RS04455, AIN02nite_RS04280, malQ, mutS, AIN02nite_RS08315, AIN02nite_RS00240, AIN02nite_RS13660, AIN02nite_RS04890, AIN02nite_RS10560, nagB, glpK, AIN02nite_RS00285, AIN02nite_RS12330, AIN02nite_RS08320, aldA, AIN02nite_RS12650, AIN02nite_RS12980, AIN02nite_RS05655, prpB, prpC, acnA, AIN02nite_RS14455, AIN02nite_RS08555, treZ, treY, AIN02nite_RS06335, WP_084593423.1, WP_084593641.1, pgm, gpmI, WP_048845678.1, AIN02nite_RS08205, WP_084593361.1, AIN02nite_RS03005, AIN02nite_RS11360, WP_048845636.1, AIN02nite_RS08280, AIN02nite_RS08465, WP_084593646.1, galE

Subsystem: Alternate Carbon Metabolism